# External stimuli response > pathogen > pattern-triggered immunity (PTI) network > bacterial elicitor response > FLS2-BAK1 flagellin receptor complex > dynamically associated protein kinase (BIK1)

Organism: Aquilegia oxysepala
Source: MapMan bin assignment (PLAZA 5.0)

Genes assigned to this bin (1):
- Aqoxy2G02148

Identifier: 26.9.1.1.1.3
Parent bin: External stimuli response > pathogen > pattern-triggered immunity (PTI) network > bacterial elicitor response > FLS2-BAK1 flagellin receptor complex
